L-phenylalanine biosynthesis in Acidipila rosea

Class: Amino-acid biosynthesis. Proteins placed by automatic annotation (unreviewed entries).

Sub-pathway: phenylpyruvate from prephenate
Step 1 of 1: prephenate dehydratase (EC 4.2.1.51). Genes: pheA (C7378_1897, A0A4R1L7R8)
  prephenate + H(+) = 3-phenylpyruvate + CO2 + H2O [RHEA:21648]
